A KEGG organism pathway
Organism: Tabrizicola piscis (Prokaryotes > Bacteria > Alphaproteobacteria > Tabrizicola)
The steps and any description are KEGG's general ones. This genome's genes are matched to them by orthology.

[Reaction sequence 1]
1) beta-D-Glucose 6-phosphate => D-Glucono-1,5-lactone 6-phosphate. beta-D-Glucose 6-phosphate + NADP+ <=> D-Glucono-1,5-lactone 6-phosphate + NADPH + H+ (R02736, EC 1.1.1.363, 1.1.1.49). Catalysed by glucose-6-phosphate 1-dehydrogenase: zwf (EI545_00460). Alternatively: beta-D-Glucose 6-phosphate + NAD+ <=> D-Glucono-1,5-lactone 6-phosphate + NADH + H+ (R10907, EC 1.1.1.363). Catalysed by glucose-6-phosphate 1-dehydrogenase: zwf.
2) D-Glucono-1,5-lactone 6-phosphate => 6-Phospho-D-gluconate. D-Glucono-1,5-lactone 6-phosphate + H2O <=> 6-Phospho-D-gluconate (R02035, EC 3.1.1.31). Catalysed by 6-phosphogluconolactonase: pgl (EI545_00455).
3) 6-Phospho-D-gluconate => D-Ribulose 5-phosphate. 6-Phospho-D-gluconate + NADP+ <=> D-Ribulose 5-phosphate + CO2 + NADPH + H+ (R01528, EC 1.1.1.44). Catalysed by 6-phosphogluconate dehydrogenase: gndA (EI545_04385). Alternatively: 6-Phospho-D-gluconate + NAD+ <=> D-Ribulose 5-phosphate + CO2 + NADH + H+ (R10221, EC 1.1.1.343). Catalysed by 6-phosphogluconate dehydrogenase: gndA.
4) D-Ribulose 5-phosphate <=> D-Xylulose 5-phosphate (R01529, EC 5.1.3.1). Catalysed by ribulose-phosphate 3-epimerase: EI545_00155.
5) From the product of step 3: D-Ribulose 5-phosphate <=> D-Ribose 5-phosphate. D-Ribose 5-phosphate <=> D-Ribulose 5-phosphate (R01056, EC 5.3.1.6). Catalysed by ribose 5-phosphate isomerase A: rpiA (EI545_17380).
6) D-Ribose 5-phosphate + D-Xylulose 5-phosphate <=> Sedoheptulose 7-phosphate + D-Glyceraldehyde 3-phosphate. Sedoheptulose 7-phosphate + D-Glyceraldehyde 3-phosphate <=> D-Ribose 5-phosphate + D-Xylulose 5-phosphate (R01641, EC 2.2.1.1). Catalysed by transketolase: EI545_09995, EI545_10000, tkt (EI545_19980).
7) Sedoheptulose 7-phosphate + D-Glyceraldehyde 3-phosphate <=> D-Erythrose 4-phosphate + D-Fructose 6-phosphate (R08575, EC 2.2.1.2). Catalysed by transaldolase: fsa (EI545_06020).
8) D-Erythrose 4-phosphate + D-Xylulose 5-phosphate <=> D-Fructose 6-phosphate + D-Glyceraldehyde 3-phosphate. D-Fructose 6-phosphate + D-Glyceraldehyde 3-phosphate <=> D-Erythrose 4-phosphate + D-Xylulose 5-phosphate (R01067, EC 2.2.1.1). Catalysed by transketolase: EI545_09995, EI545_10000, tkt.
9) D-Fructose 6-phosphate <=> alpha-D-Glucose 6-phosphate. alpha-D-Glucose 6-phosphate <=> D-Fructose 6-phosphate (R13199, EC 5.3.1.9). Catalysed by glucose-6-phosphate isomerase: EI545_00450.
10) alpha-D-Glucose 6-phosphate <=> beta-D-Glucose 6-phosphate (R02739, EC 5.3.1.9). Catalysed by glucose-6-phosphate isomerase: EI545_00450.

[Reaction sequence 2]
1) beta-D-Glucose 6-phosphate => D-Glucono-1,5-lactone 6-phosphate. Reaction R02736 (zwf), as in step 1 of reaction sequence 1.
2) D-Glucono-1,5-lactone 6-phosphate => 6-Phospho-D-gluconate. Reaction R02035 (pgl), as in step 2 of reaction sequence 1.
3) 6-Phospho-D-gluconate => 2-Dehydro-3-deoxy-6-phospho-D-gluconate. 6-Phospho-D-gluconate <=> 2-Dehydro-3-deoxy-6-phospho-D-gluconate + H2O (R02036, EC 4.2.1.12). Catalysed by phosphogluconate dehydratase: EI545_01000.
4) 2-Dehydro-3-deoxy-6-phospho-D-gluconate <=> D-Glyceraldehyde 3-phosphate + Pyruvate (R05605, EC 4.1.2.14). Catalysed by 2-dehydro-3-deoxyphosphogluconate aldolase / (4S)-4-hydroxy-2-oxoglutarate aldolase: eda (EI545_01005).

[Further reactions]
  D-arabino-Hex-3-ulose 6-phosphate <=> D-Fructose 6-phosphate (R05339, EC 5.3.1.27). Catalysed by 6-phospho-3-hexuloisomerase: EI545_16820.
  D-Fructose 6-phosphate => D-Fructose 1,6-bisphosphate. ATP + D-Fructose 6-phosphate <=> ADP + D-Fructose 1,6-bisphosphate (R00756, EC 2.7.1.11). Catalysed by 6-phosphofructokinase 2: EI545_07315.
  D-Fructose 1,6-bisphosphate <=> D-Glyceraldehyde 3-phosphate. D-Fructose 1,6-bisphosphate <=> Glycerone phosphate + D-Glyceraldehyde 3-phosphate (R01068, EC 4.1.2.13). Catalysed by fructose-bisphosphate aldolase, class I: EI545_19600.
  D-Ribose 5-phosphate <=> 5-Phospho-alpha-D-ribose 1-diphosphate. ATP + D-Ribose 5-phosphate <=> AMP + 5-Phospho-alpha-D-ribose 1-diphosphate (R01049, EC 2.7.6.1). Catalysed by ribose-phosphate pyrophosphokinase: EI545_13305.
  2-Dehydro-3-deoxy-D-gluconate => 2-Dehydro-3-deoxy-6-phospho-D-gluconate. ATP + 2-Dehydro-3-deoxy-D-gluconate <=> ADP + 2-Dehydro-3-deoxy-6-phospho-D-gluconate (R01541, EC 2.7.1.45). Catalysed by 2-dehydro-3-deoxygluconokinase: EI545_11285.
  D-Fructose 1,6-bisphosphate => D-Fructose 6-phosphate. D-Fructose 1,6-bisphosphate + H2O <=> D-Fructose 6-phosphate + Orthophosphate (R00762, EC 3.1.3.11). Catalysed by fructose-1,6-bisphosphatase II / sedoheptulose-1,7-bisphosphatase: glpX (EI545_05685).
  alpha-D-Glucose 6-phosphate <=> beta-D-Fructose 6-phosphate (R02740, EC 5.3.1.9). Catalysed by glucose-6-phosphate isomerase: EI545_00450.
  D-Gluconic acid => 6-Phospho-D-gluconate. ATP + D-Gluconic acid <=> ADP + 6-Phospho-D-gluconate (R01737, EC 2.7.1.12). Catalysed by gluconokinase: EI545_04415.
  D-Glycerate => 2-Phospho-D-glycerate. D-Glycerate + ATP <=> 2-Phospho-D-glycerate + ADP (R08572, EC 2.7.1.165). Catalysed by glycerate 2-kinase: EI545_17545.
  D-Glucono-1,5-lactone => D-Gluconic acid. D-Glucono-1,5-lactone + H2O <=> D-Gluconic acid (R01519, EC 3.1.1.17). Catalysed by gluconolactonase: EI545_04390.
  D-Ribose <=> D-Ribose 5-phosphate. ATP + D-Ribose <=> ADP + D-Ribose 5-phosphate (R01051, EC 2.7.1.15). Catalysed by ribokinase: EI545_03645, EI545_03705.
  alpha-D-Ribose 1-phosphate <=> D-Ribose 5-phosphate (R01057, EC 5.4.2.2, 5.4.2.7). Catalysed by phosphoglucomutase: EI545_00505; phosphopentomutase: EI545_07130.
  2-Deoxy-D-ribose 1-phosphate <=> 2-Deoxy-D-ribose 5-phosphate (R02749, EC 5.4.2.7). Catalysed by phosphopentomutase: EI545_07130.
  2-Deoxy-D-ribose 5-phosphate <=> D-Glyceraldehyde 3-phosphate. 2-Deoxy-D-ribose 5-phosphate <=> D-Glyceraldehyde 3-phosphate + Acetaldehyde (R01066, EC 4.1.2.4). Catalysed by deoxyribose-phosphate aldolase: deoC (EI545_14540).
  Deoxyribose <=> 2-Deoxy-D-ribose 5-phosphate. 2-Deoxy-D-ribose 5-phosphate + ADP <=> Deoxyribose + ATP (R02750, EC 2.7.1.15). Catalysed by ribokinase: EI545_03645, EI545_03705.
  D-Glucose => D-Glucono-1,5-lactone. D-Glucose + Ubiquinone <=> D-Glucono-1,5-lactone + Ubiquinol (R06620, EC 1.1.5.2). Catalysed by quinoprotein glucose dehydrogenase: EI545_04265.
  D-Ribose 1,5-bisphosphate => 5-Phospho-alpha-D-ribose 1-diphosphate. D-Ribose 1,5-bisphosphate + ATP <=> 5-Phospho-alpha-D-ribose 1-diphosphate + ADP (R06836, EC 2.7.4.23). Catalysed by ribose 1,5-bisphosphokinase: phnN (EI545_16430).

Name of this pathway: Pentose phosphate pathway - Tabrizicola piscis
KEGG pathway taw00030
Class: Metabolism > Carbohydrate metabolism

[Modules complete in this genome]
  Glucuronate degradation, glucuronate => pyruvate + glyceraldehyde-3P (M00061)
  Pentose phosphate pathway (Pentose phosphate cycle) (M00004)
  PRPP biosynthesis, ribose-5P => PRPP (M00005)
  Pentose phosphate pathway, oxidative phase, glucose-6P => ribulose-5P (M00006)
  Pentose phosphate pathway, non-oxidative phase, fructose-6P => ribose-5P (M00007)
  Entner-Doudoroff pathway, glucose-6P => glyceraldehyde-3P + pyruvate (M00008)
